MapMan bin: Protein modification > glycosylation > N-linked glycosylation > oligosaccharyl transferase (OST) complex > component HAP6
Species: Citrus clementina
Database: MapMan bin assignment (PLAZA 5.0)
Identifier: 18.1.1.5.6
Parent bin: Protein modification > glycosylation > N-linked glycosylation > oligosaccharyl transferase (OST) complex

Genes assigned to this bin (1):
- LOC18049931 (dolichyl-diphosphooligosaccharide--protein glycosyltransferase subunit 2)
